Histidine metabolism in Clostridium niameyense DSM 100441
Subsystem of AGORA2 Clostridium niameyense DSM 100441, a genome-scale metabolic model of Clostridium niameyense DSM 100441, version 2.01. It holds 3 reactions and 3 genes.

- Water + L-Histidinol phosphate => L-Histidinol + hydrogenphosphate in the cytosol. histidinol-phosphatase (EC 3.1.3.15), encoded by BN1711_RS04975.
- Water + imidazole-4-acetaldehyde + Nicotinamide adenine dinucleotide => 2 proton + imidazol-4-ylacetate + Nicotinamide adenine dinucleotide - reduced in the cytosol. Imidazole Acetaldeyde Dehydrogenase (EC 1.2.1.3), encoded by BN1711_RS09410.
- Water + Indole-3-acetamide => indole-3-acetate + Ammonium in the cytosol. iad[c] amidohydrolase (EC 3.5.1.4), encoded by BN1711_RS07420.